MapMan bin: Cell wall organisation > pectin
Species: Avicennia marina
Database: MapMan bin assignment (PLAZA 5.0)
Identifier: 21.3
Parent bin: Cell wall organisation
Child terms with annotated genes: Cell wall organisation > pectin > homogalacturonan (47); Cell wall organisation > pectin > rhamnogalacturonan I (42); Cell wall organisation > pectin > rhamnogalacturonan II (7); Cell wall organisation > pectin > xylogalacturonan (4); Cell wall organisation > pectin > modification and degradation (32)

Cell wall organisation > pectin > homogalacturonan (47):
MSTRG.10116 MSTRG.10481 MSTRG.10483 MSTRG.10484 MSTRG.10485 MSTRG.10600 MSTRG.10909 MSTRG.10910 MSTRG.12098 MSTRG.1256 MSTRG.15468 MSTRG.17172 MSTRG.18137 MSTRG.19421 MSTRG.19422 MSTRG.19423 MSTRG.20483 MSTRG.20734 MSTRG.20802 MSTRG.21644 MSTRG.21786 MSTRG.22202 MSTRG.23441 MSTRG.23442 MSTRG.24395
MSTRG.24803 MSTRG.26387 MSTRG.26503 MSTRG.26669 MSTRG.27031 MSTRG.27237 MSTRG.27773 MSTRG.27971 MSTRG.3606 MSTRG.3828 MSTRG.3856 MSTRG.3892 MSTRG.5119 MSTRG.5120 MSTRG.5309 MSTRG.5476 MSTRG.5978 MSTRG.6894 MSTRG.8521 MSTRG.8658 MSTRG.8812 MSTRG.8855

Cell wall organisation > pectin > rhamnogalacturonan I (42):
MSTRG.10009, MSTRG.10137, MSTRG.10565, MSTRG.10987, MSTRG.1244, MSTRG.14701, MSTRG.15884, MSTRG.16901, MSTRG.17388, MSTRG.18227, MSTRG.18654, MSTRG.19515, MSTRG.19516, MSTRG.21679, MSTRG.22139, MSTRG.22577, MSTRG.22588, MSTRG.23267, MSTRG.2334, MSTRG.23854, MSTRG.24260, MSTRG.24894, MSTRG.24964, MSTRG.25222, MSTRG.26189,
MSTRG.27642, MSTRG.27782, MSTRG.2788, MSTRG.2971, MSTRG.3833, MSTRG.4002, MSTRG.4497, MSTRG.4765, MSTRG.5256, MSTRG.5412, MSTRG.6060, MSTRG.6292, MSTRG.7782, MSTRG.937, MSTRG.938, MSTRG.9579, MSTRG.9804

Cell wall organisation > pectin > rhamnogalacturonan II (7):
MSTRG.11529, MSTRG.12913, MSTRG.13089, MSTRG.15225, MSTRG.16093, MSTRG.23192, MSTRG.4827

Cell wall organisation > pectin > xylogalacturonan (4):
MSTRG.12257, MSTRG.19213, MSTRG.5792, MSTRG.5793

Cell wall organisation > pectin > modification and degradation (32):
- MSTRG.10822
- MSTRG.10999
- MSTRG.11441
- MSTRG.11844
- MSTRG.14486
- MSTRG.16367
- MSTRG.16438
- MSTRG.1751
- MSTRG.1752
- MSTRG.17541
- MSTRG.21944
- MSTRG.23123
- MSTRG.23186
- MSTRG.2357
- MSTRG.23958
- MSTRG.24634
- MSTRG.26772
- MSTRG.27492
- MSTRG.27907
- MSTRG.3217
- MSTRG.3278
- MSTRG.4205
- MSTRG.4337
- MSTRG.4412
- MSTRG.5157
- MSTRG.5172
- MSTRG.5773
- MSTRG.595
- MSTRG.675
- MSTRG.7606
- MSTRG.8124
- MSTRG.9836
